Organism: Luteibacter pinisoli. Proteins placed by automatic annotation (unreviewed entries).

Sub-pathway: protoheme from protoporphyrin-IX
Step 1 of 1: protoporphyrin ferrochelatase (EC 4.98.1.1); coproporphyrin ferrochelatase (EC 4.99.1.9). Genes: hemH (FIV34_18700, A0A4Y5Z6H5)
  heme b + 2 H(+) = protoporphyrin IX + Fe(2+) [RHEA:22584]
  Fe-coproporphyrin III + 2 H(+) = coproporphyrin III + Fe(2+) [RHEA:49572]

Not placed at a step:
Other members. Genes: FIV34_02645 (A0A4Y5YZ97)

Pathway: protoheme biosynthesis (porphyrin-containing compound metabolism) in Luteibacter pinisoli.
